A KEGG organism pathway
Organism: Streptomyces spinosirectus (Prokaryotes > Bacteria > Actinomycetota > Streptomyces)
The steps and any description are KEGG's general ones. This genome's genes are matched to them by orthology.

## Reactions
  cis-4-Hydroxy-D-proline => 1-Pyrroline-4-hydroxy-2-carboxylate. cis-4-Hydroxy-D-proline + Acceptor <=> 1-Pyrroline-4-hydroxy-2-carboxylate + Reduced acceptor (R11428, EC 1.5.99.-). Catalysed by D-hydroxyproline dehydrogenase subunit beta: LXH13_32775; D-hydroxyproline dehydrogenase subunit alpha: LXH13_32785.
  1-Pyrroline-4-hydroxy-2-carboxylate => 2,5-Dioxopentanoate. 1-Pyrroline-4-hydroxy-2-carboxylate + H2O <=> 2,5-Dioxopentanoate + Ammonia (R02280, EC 3.5.4.22). Catalysed by 1-pyrroline-4-hydroxy-2-carboxylate deaminase: LXH13_32790.
  D-Arginine => D-Ornithine. D-Arginine + H2O <=> D-Ornithine + Urea (R02458, EC 3.5.3.10). Catalysed by guanidinobutyrase / D-arginase: speB (LXH13_15425).
  L-Alanine <=> D-Alanine (R00401, EC 5.1.1.1). Catalysed by alanine racemase: alr (LXH13_17200).
  D-Alanine => D-Alanyl-D-alanine. ATP + 2 D-Alanine <=> ADP + Orthophosphate + D-Alanyl-D-alanine (R01150, EC 6.3.2.4). Catalysed by D-alanine-D-alanine ligase: LXH13_28220.
  D-Glutamine => D-Glutamate. D-Glutamine + H2O <=> D-Glutamate + Ammonia (R01579, EC 3.5.1.2). Catalysed by glutaminase: LXH13_03325; phosphoribosylformylglycinamidine synthase subunit PurQ / glutaminase: purQ (LXH13_21635).
  D-Glutamate => UDP-N-acetylmuramoyl-L-alanyl-D-glutamate. ATP + UDP-N-acetylmuramoyl-L-alanine + D-Glutamate <=> ADP + Orthophosphate + UDP-N-acetylmuramoyl-L-alanyl-D-glutamate (R02783, EC 6.3.2.9). Catalysed by UDP-N-acetylmuramoylalanine--D-glutamate ligase: murD (LXH13_10985).
  L-Glutamate <=> D-Glutamate (R00260, EC 5.1.1.3). Catalysed by glutamate racemase: LXH13_03610.
  L-Proline <=> D-Proline (R01255, EC 5.1.1.4). Catalysed by proline racemase: LXH13_32795.
  LL-2,6-Diaminoheptanedioate <=> meso-2,6-Diaminoheptanedioate (R02735, EC 5.1.1.7). Catalysed by diaminopimelate epimerase: dapF (LXH13_29190).
  meso-2,6-Diaminoheptanedioate => L-Lysine. meso-2,6-Diaminoheptanedioate <=> L-Lysine + CO2 (R00451, EC 4.1.1.20). Catalysed by diaminopimelate decarboxylase: LXH13_24350, lysA (LXH13_27035).

Name of this pathway: D-Amino acid metabolism - Streptomyces spinosirectus
KEGG pathway sspn00470
Class: Metabolism > Metabolism of other amino acids
